A KEGG organism pathway
Organism: Cellulomonas iranensis (Prokaryotes > Bacteria > Actinomycetota > Cellulomonas)
Projected from a reference pathway through KEGG orthologs, so not all of it need apply to this organism.

Reactions:
Daidzin => Daidzein. Daidzin + H2O <=> Daidzein + beta-D-Glucose (R13051, EC 3.2.1.21). Catalysed by beta-glucosidase: LFM56_02875, LFM56_03215, LFM56_12875, LFM56_13090, LFM56_13095, LFM56_13105; beta-glucosidase: LFM56_12840, LFM56_17355.
Genistin => Genistein. Genistin + H2O <=> Genistein + beta-D-Glucose (R13052, EC 3.2.1.21). Catalysed by beta-glucosidase: LFM56_02875, LFM56_03215, LFM56_12875, LFM56_13090, LFM56_13095, LFM56_13105; beta-glucosidase: LFM56_12840, LFM56_17355.
Isoquercitrin => Quercetin. Isoquercitrin + H2O <=> Quercetin + beta-D-Glucose (R13065, EC 3.2.1.21). Catalysed by beta-glucosidase: LFM56_02875, LFM56_03215, LFM56_12875, LFM56_13090, LFM56_13095, LFM56_13105; beta-glucosidase: LFM56_12840, LFM56_17355.
Naringenin 7-O-beta-D-glucoside => Naringenin. Naringenin 7-O-beta-D-glucoside + H2O <=> Naringenin + beta-D-Glucose (R13081, EC 3.2.1.21). Catalysed by beta-glucosidase: LFM56_02875, LFM56_03215, LFM56_12875, LFM56_13090, LFM56_13095, LFM56_13105; beta-glucosidase: LFM56_12840, LFM56_17355.

Compounds on the reference map, across all species:
Oxaloacetate; Quercetin; Naringenin; 4-Hydroxyphenylacetate; Phloretin; Dihydrokaempferol; 3,4-Dihydroxyphenylacetate; Apigenin; Luteolin; Taxifolin; Phloretate; Phloroglucinol; Isoquercitrin; Rutin; Eriodictyol; Kaempferol; Genistein; Naringenin 7-O-beta-D-glucoside; Genistin; Naringin; Daidzein; Daidzin; 3,4-Dihydroxyphenylpropanoate; Puerarin; 4-Hydroxycinnamoylmethane; Equol; Dihydrogenistein; Alphitonin; Maesopsin; (R)-Dihydrodaidzein; (S)-Dihydrodaidzein; (3S,4R)-Tetrahydrodaidzein; O-Desmethylangolensin; 6'-Hydroxy-O-desmethylangolensin; 3-Hydroxyphloretin; 5,7,8-Trihydroxy-2-(4-hydroxyphenyl)-2,3-dihydro-4H-chromen-4-one; (2E,4E)-2,4-Dihydroxy-4-[6-(4-hydroxyphenyl)-2,4-dioxodihydro-2H-pyran-3(4H)-ylidene]but-2-enoate; 5-(4-Hydroxyphenyl)-3-oxovalero-delta-lactone; 5-Hydroxy-5-(4-hydroxyphenyl)-3-oxopentanoate; 4-Hydroxy-4-(4-hydroxyphenyl)-butan-2-one

The pathway described above: Degradation of flavonoids - Cellulomonas iranensis
KEGG pathway cira00946
Class: Metabolism > Biosynthesis of other secondary metabolites

Flavonoids are polyphenolic compounds with the C6-C3-C6 skeleton structure. Natural flavonoids, including their O-glycoside and C-glycoside forms, are synthesized as plant secondary metabolites and thus ubiquitously found in foods of plant origin. Because of the potential health benefits of dietary flavonoids, there has been much interest in characterizing the involvement of gut microbiome and identifying key metabolites and their interactions. For example, equol metabolized from soy products is known to have estrogenic activity.

Related pathways:
Citrate cycle (TCA cycle)
